One subsystem of EMBL GEMs Desulfobulbus mediterraneus DSM 13871, a genome-scale metabolic model of Desulfobulbus mediterraneus DSM 13871: 154 reactions and 20 genes.
The model file names no subsystems; reactions are grouped by the subsystem or pathway that their identifiers have in BiGG, VMH, KEGG or MetaCyc, so a group may be only a fragment of its pathway.

reaction | equation | compartment | EC | gene rule | PMID
Acyl-(acyl carrier protein):phosphate acyltransferase (C12:0) | Dodecanoyl-ACP (n-C12:0ACP) + H+ + Phosphate → Acyl carrier protein + Dodecanoly-phosphate (n-C12:0) | cytosol | - | WP_035246008.1 | -
Acyl-phosphate:glycerol-3-phosphate acyltransferase (C12:0) | Dodecanoly-phosphate (n-C12:0) + Glycerol 3-phosphate → 1-dodecanoyl-sn-glycerol 3-phosphate + H+ + Phosphate | cytosol | - | WP_028583620.1 | -
1-tetradecanoyl-sn-glycerol 3-phosphate O-acyltransferase (n-C12:0) | 1-dodecanoyl-sn-glycerol 3-phosphate + Dodecanoyl-ACP (n-C12:0ACP) → Acyl carrier protein + 1,2-didodecanoyl-sn-glycerol 3-phosphate | cytosol | 2.3.1.51 | WP_084456850.1 | -
CDP-diacylglycerol synthetase (n-C12:0) | CTP + H+ + 1,2-didodecanoyl-sn-glycerol 3-phosphate → CDP-1,2-didodecanoylglycerol + Diphosphate | cytosol | 2.7.7.41 | WP_028583573.1 or WP_084456931.1 | -
Phosphatidylglycerol synthase (n-C12:0) | CDP-1,2-didodecanoylglycerol + Glycerol 3-phosphate → CMP + H+ + Phosphatidylglycerophosphate (didodecanoyl, n-C12:0) | cytosol | 2.7.8.5 | WP_051305598.1 | -
Phosphatidylglycerol phosphate phosphatase (n-C14:0) | H2O + Phosphatidylglycerophosphate (didodecanoyl, n-C12:0) → Phosphatidylglycerol (didodecanoyl, n-C12:0) + Phosphate | cytosol | 3.1.3.27 | WP_084456454.1 | -
Phosphatidylserine syntase (n-C12:0) | CDP-1,2-didodecanoylglycerol + L-Serine → CMP + H+ + Phosphatidylserine (didodecanoyl, n-C12:0) | cytosol | 2.7.8.8 | WP_028584358.1 | -
Phosphatidylserine decarboxylase (n-C12:0) | H+ + Phosphatidylserine (didodecanoyl, n-C12:0) → CO2 + Phosphatidylethanolamine (didodecanoyl, n-C12:0) | cytosol | 4.1.1.65 | WP_028582964.1 or WP_051305503.1 | -
Phosphatidate phosphatase (n-C12:0) | H2O + 1,2-didodecanoyl-sn-glycerol 3-phosphate → 1,2-Diacyl-sn-glycerol (didodecanoyl, n-C12:0) + Phosphate | cytosol | - | - | -
Diacylglycerol kinase (n-C12:0) | 1,2-Diacyl-sn-glycerol (didodecanoyl, n-C12:0) + ATP → ADP + H+ + 1,2-didodecanoyl-sn-glycerol 3-phosphate | cytosol | - | WP_028585716.1 | -
Acylphosphatase (C12:0) | Dodecanoly-phosphate (n-C12:0) + H2O → Dodecanoate (n-C12:0) + 2 H+ + Phosphate | cytosol | - | WP_028583384.1 | -
2-acyl-glycerophospho-ethanolamine acyltransferase (n-C12:0) | 2-Acyl-sn-glycero-3-phosphoethanolamine (n-C12:0) + ATP + Dodecanoate (n-C12:0) → AMP + Phosphatidylethanolamine (didodecanoyl, n-C12:0) + Diphosphate | cytosol | - | WP_028583795.1 | -
2-acyl-glycerophospho-glycerol acyltransferase (n-C12:0) | 2-Acyl-sn-glycero-3-phosphoglycerol (n-C12:0) + ATP + Dodecanoate (n-C12:0) → AMP + Phosphatidylglycerol (didodecanoyl, n-C12:0) + Diphosphate | cytosol | - | WP_028583795.1 | -
Acyl-(acyl carrier protein):phosphate acyltransferase (C14:0) | H+ + Myristoyl-ACP (n-C14:0ACP) + Phosphate → Acyl carrier protein + Tetradecanoyl-phosphate (n-C14:0) | cytosol | - | WP_035246008.1 | -
Acyl-phosphate:glycerol-3-phosphate acyltransferase (C14:0) | Glycerol 3-phosphate + Tetradecanoyl-phosphate (n-C14:0) → 1-tetradecanoyl-sn-glycerol 3-phosphate + H+ + Phosphate | cytosol | - | WP_028583620.1 | -
1-tetradecanoyl-sn-glycerol 3-phosphate O-acyltransferase (n-C14:0) | 1-tetradecanoyl-sn-glycerol 3-phosphate + Myristoyl-ACP (n-C14:0ACP) → Acyl carrier protein + 1,2-ditetradecanoyl-sn-glycerol 3-phosphate | cytosol | 2.3.1.51 | WP_084456850.1 | -
CDP-diacylglycerol synthetase (n-C14:0) | CTP + H+ + 1,2-ditetradecanoyl-sn-glycerol 3-phosphate → CDP-1,2-ditetradecanoylglycerol + Diphosphate | cytosol | 2.7.7.41 | WP_028583573.1 or WP_084456931.1 | -
Phosphatidylglycerol synthase (n-C14:0) | CDP-1,2-ditetradecanoylglycerol + Glycerol 3-phosphate → CMP + H+ + Phosphatidylglycerophosphate (ditetradecanoyl, n-C14:0) | cytosol | - | WP_051305598.1 | -
Phosphatidylglycerol phosphate phosphatase (n-C14:0) | H2O + Phosphatidylglycerophosphate (ditetradecanoyl, n-C14:0) → Phosphatidylglycerol (ditetradecanoyl, n-C14:0) + Phosphate | cytosol | - | WP_084456454.1 | -
Phosphatidylserine syntase (n-C14:0) | CDP-1,2-ditetradecanoylglycerol + L-Serine → CMP + H+ + Phosphatidylserine (ditetradecanoyl, n-C14:0) | cytosol | - | WP_028584358.1 | -
Phosphatidylserine decarboxylase (n-C14:0) | H+ + Phosphatidylserine (ditetradecanoyl, n-C14:0) → CO2 + Phosphatidylethanolamine (ditetradecanoyl, n-C14:0) | cytosol | - | WP_028582964.1 or WP_051305503.1 | -
Phosphatidate phosphatase (n-C14:0) | H2O + 1,2-ditetradecanoyl-sn-glycerol 3-phosphate → 1,2-Diacyl-sn-glycerol (ditetradecanoyl, n-C14:0) + Phosphate | cytosol | - | - | -
Diacylglycerol kinase (n-C14:0) | 1,2-Diacyl-sn-glycerol (ditetradecanoyl, n-C14:0) + ATP → ADP + H+ + 1,2-ditetradecanoyl-sn-glycerol 3-phosphate | cytosol | - | WP_028585716.1 | -
Acylphosphatase (C14:0) | H2O + Tetradecanoyl-phosphate (n-C14:0) → 2 H+ + Phosphate + Tetradecanoate (n-C14:0) | cytosol | - | WP_028583384.1 | -
2-acyl-glycerophospho-ethanolamine acyltransferase (n-C14:0) | 2-Acyl-sn-glycero-3-phosphoethanolamine (n-C14:0) + ATP + Tetradecanoate (n-C14:0) → AMP + Phosphatidylethanolamine (ditetradecanoyl, n-C14:0) + Diphosphate | cytosol | - | WP_028583795.1 | -
2-acyl-glycerophospho-glycerol acyltransferase (n-C14:0) | 2-Acyl-sn-glycero-3-phosphoglycerol (n-C14:0) + ATP + Tetradecanoate (n-C14:0) → AMP + Phosphatidylglycerol (ditetradecanoyl, n-C14:0) + Diphosphate | cytosol | - | WP_028583795.1 | -
Acyl-(acyl carrier protein):phosphate acyltransferase (C14:1) | H+ + Phosphate + Cis-tetradec-7-enoyl-[acyl-carrier protein] (n-C14:1) → Acyl carrier protein + Tetradecanoyl-phosphate (n-C14:1) | cytosol | - | WP_035246008.1 | -
Acyl-phosphate:glycerol-3-phosphate acyltransferase (C14:1) | Glycerol 3-phosphate + Tetradecanoyl-phosphate (n-C14:1) → 1-tetradec-7-enoyl-sn-glycerol 3-phosphate + H+ + Phosphate | cytosol | - | WP_028583620.1 | -
1-tetradec-7-enoyl-sn-glycerol 3-phosphate O-acyltransferase (n-C14:1) | 1-tetradec-7-enoyl-sn-glycerol 3-phosphate + Cis-tetradec-7-enoyl-[acyl-carrier protein] (n-C14:1) → Acyl carrier protein + 1,2-ditetradec-7-enoyl-sn-glycerol 3-phosphate | cytosol | 2.3.1.51 | WP_084456850.1 | -
CDP-diacylglycerol synthetase (n-C14:1) | CTP + H+ + 1,2-ditetradec-7-enoyl-sn-glycerol 3-phosphate → CDP-1,2-ditetradec-7-enoylglycerol + Diphosphate | cytosol | 2.7.7.41 | WP_084456931.1 | -
Phosphatidylglycerol synthase (n-C14:1) | CDP-1,2-ditetradec-7-enoylglycerol + Glycerol 3-phosphate → CMP + H+ + Phosphatidylglycerophosphate (ditetradec-7-enoyl, n-C14:1) | cytosol | - | WP_051305598.1 | -
Phosphatidylglycerol phosphate phosphatase (n-C14:1) | H2O + Phosphatidylglycerophosphate (ditetradec-7-enoyl, n-C14:1) → Phosphatidylglycerol (ditetradec-7-enoyl, n-C14:1) + Phosphate | cytosol | - | WP_084456454.1 | -
Phosphatidylserine syntase (n-C14:1) | CDP-1,2-ditetradec-7-enoylglycerol + L-Serine → CMP + H+ + Phosphatidylserine (ditetradec-7-enoyl, n-C14:1) | cytosol | - | WP_028584358.1 | -
Phosphatidylserine decarboxylase (n-C14:1) | H+ + Phosphatidylserine (ditetradec-7-enoyl, n-C14:1) → CO2 + Phosphatidylethanolamine (ditetradec-7-enoyl, n-C14:1) | cytosol | - | WP_028582964.1 or WP_051305503.1 | -
Phosphatidate phosphatase (n-C14:1) | H2O + 1,2-ditetradec-7-enoyl-sn-glycerol 3-phosphate → 1,2-Diacyl-sn-glycerol (ditetradec-7-enoyl, n-C14:1) + Phosphate | cytosol | - | - | -
Diacylglycerol kinase (n-C14:1) | 1,2-Diacyl-sn-glycerol (ditetradec-7-enoyl, n-C14:1) + ATP → ADP + H+ + 1,2-ditetradec-7-enoyl-sn-glycerol 3-phosphate | cytosol | - | WP_028585716.1 | -
Acylphosphatase (C14:1) | H2O + Tetradecanoyl-phosphate (n-C14:1) → 2 H+ + Phosphate + Tetradecenoate (n-C14:1) | cytosol | - | WP_028583384.1 | -
2-acyl-glycerophospho-ethanolamine acyltransferase (n-C14:1) | 2-Acyl-sn-glycero-3-phosphoethanolamine (n-C14:1) + ATP + Tetradecenoate (n-C14:1) → AMP + Phosphatidylethanolamine (ditetradec-7-enoyl, n-C14:1) + Diphosphate | cytosol | - | WP_028583795.1 | -
2-acyl-glycerophospho-glycerol acyltransferase (n-C14:1) | 2-Acyl-sn-glycero-3-phosphoglycerol (n-C14:1) + ATP + Tetradecenoate (n-C14:1) → AMP + Phosphatidylglycerol (ditetradec-7-enoyl, n-C14:1) + Diphosphate | cytosol | - | WP_028583795.1 | -
Acyl-(acyl carrier protein):phosphate acyltransferase (C16:0) | H+ + Palmitoyl-ACP (n-C16:0ACP) + Phosphate → Acyl carrier protein + Hexadecanoyl-phosphate (n-C16:0) | cytosol | - | WP_035246008.1 | -
Acyl-phosphate:glycerol-3-phosphate acyltransferase (C16:0) | Glycerol 3-phosphate + Hexadecanoyl-phosphate (n-C16:0) → 1-hexadecanoyl-sn-glycerol 3-phosphate + H+ + Phosphate | cytosol | - | WP_028583620.1 | -
1-hexadecanoyl-sn-glycerol 3-phosphate O-acyltransferase (n-C16:0) | 1-hexadecanoyl-sn-glycerol 3-phosphate + Palmitoyl-ACP (n-C16:0ACP) → Acyl carrier protein + 1,2-dihexadecanoyl-sn-glycerol 3-phosphate | cytosol | 2.3.1.51 | WP_051305493.1 or WP_084456850.1 | -
CDP-diacylglycerol synthetase (n-C16:0) | CTP + H+ + 1,2-dihexadecanoyl-sn-glycerol 3-phosphate → CDP-1,2-dihexadecanoylglycerol + Diphosphate | cytosol | 2.7.7.41 | WP_028583573.1 or WP_084456931.1 | -
Phosphatidylglycerol synthase (n-C16:0) | CDP-1,2-dihexadecanoylglycerol + Glycerol 3-phosphate → CMP + H+ + Phosphatidylglycerophosphate (dihexadecanoyl, n-C16:0) | cytosol | 2.7.8.5 | WP_051305598.1 | -
Phosphatidylglycerol phosphate phosphatase (n-C16:0) | H2O + Phosphatidylglycerophosphate (dihexadecanoyl, n-C16:0) → Phosphatidylglycerol (dihexadecanoyl, n-C16:0) + Phosphate | cytosol | 3.1.3.27 | WP_084456454.1 | -
Phosphatidylserine syntase (n-C16:0) | CDP-1,2-dihexadecanoylglycerol + L-Serine → CMP + H+ + Phosphatidylserine (dihexadecanoyl, n-C16:0) | cytosol | 2.7.8.8 | WP_028584358.1 | -
Phosphatidylserine decarboxylase (n-C16:0) | H+ + Phosphatidylserine (dihexadecanoyl, n-C16:0) → CO2 + Phosphatidylethanolamine (dihexadecanoyl, n-C16:0) | cytosol | 4.1.1.65 | WP_028582964.1 or WP_051305503.1 | -
Phosphatidate phosphatase (n-C16:0) | H2O + 1,2-dihexadecanoyl-sn-glycerol 3-phosphate → 1,2-Diacyl-sn-glycerol (dihexadecanoyl, n-C16:0) + Phosphate | cytosol | 3.1.3.4 | - | -
Diacylglycerol kinase (n-C16:0) | 1,2-Diacyl-sn-glycerol (dihexadecanoyl, n-C16:0) + ATP → ADP + H+ + 1,2-dihexadecanoyl-sn-glycerol 3-phosphate | cytosol | 2.7.1.107 | WP_028585716.1 | -
Acylphosphatase (C16:0) | H2O + Hexadecanoyl-phosphate (n-C16:0) → 2 H+ + Hexadecanoate (n-C16:0) + Phosphate | cytosol | - | WP_028583384.1 | -
2-acyl-glycerophospho-ethanolamine acyltransferase (n-C16:0) | 2-Acyl-sn-glycero-3-phosphoethanolamine (n-C16:0) + ATP + Hexadecanoate (n-C16:0) → AMP + Phosphatidylethanolamine (dihexadecanoyl, n-C16:0) + Diphosphate | cytosol | 2.3.1.40 | WP_028583795.1 | -
2-acyl-glycerophospho-glycerol acyltransferase (n-C16:0) | 2-Acyl-sn-glycero-3-phosphoglycerol (n-C16:0) + ATP + Hexadecanoate (n-C16:0) → AMP + Phosphatidylglycerol (dihexadecanoyl, n-C16:0) + Diphosphate | cytosol | - | WP_028583795.1 | -
Acyl-(acyl carrier protein):phosphate acyltransferase (C16:1) | H+ + Cis-hexadec-9-enoyl-[acyl-carrier protein] (n-C16:1) + Phosphate → Acyl carrier protein + Hexadecanoyl-phosphate (n-C16:1) | cytosol | - | WP_035246008.1 | -
Acyl-phosphate:glycerol-3-phosphate acyltransferase (C16:1) | Glycerol 3-phosphate + Hexadecanoyl-phosphate (n-C16:1) → 1-hexadec-9-enoyl-sn-glycerol 3-phosphate + H+ + Phosphate | cytosol | - | WP_028583620.1 | -
1-hexadec-7-enoyl-sn-glycerol 3-phosphate O-acyltransferase (n-C16:1) | 1-hexadec-9-enoyl-sn-glycerol 3-phosphate + Cis-hexadec-9-enoyl-[acyl-carrier protein] (n-C16:1) → Acyl carrier protein + 1,2-dihexadec-9-enoyl-sn-glycerol 3-phosphate | cytosol | 2.3.1.51 | WP_051305493.1 or WP_084456850.1 | -
CDP-diacylglycerol synthetase (n-C16:1) | CTP + H+ + 1,2-dihexadec-9-enoyl-sn-glycerol 3-phosphate → CDP-1,2-dihexadec-9-enoylglycerol + Diphosphate | cytosol | 2.7.7.41 | WP_028583573.1 or WP_084456931.1 | -
Phosphatidylglycerol synthase (n-C16:1) | CDP-1,2-dihexadec-9-enoylglycerol + Glycerol 3-phosphate → CMP + H+ + Phosphatidylglycerophosphate (dihexadec-9-enoyl, n-C16:1) | cytosol | 2.7.8.5 | WP_051305598.1 | -
Phosphatidylglycerol phosphate phosphatase (n-C16:1) | H2O + Phosphatidylglycerophosphate (dihexadec-9-enoyl, n-C16:1) → Phosphatidylglycerol (dihexadec-9-enoyl, n-C16:1) + Phosphate | cytosol | 3.1.3.27 | WP_084456454.1 | -
Phosphatidylserine syntase (n-C16:1) | CDP-1,2-dihexadec-9-enoylglycerol + L-Serine → CMP + H+ + Phosphatidylserine (dihexadec-9-enoyl, n-C16:1) | cytosol | 2.7.8.8 | WP_028584358.1 | -
Phosphatidylserine decarboxylase (n-C16:1) | H+ + Phosphatidylserine (dihexadec-9-enoyl, n-C16:1) → CO2 + Phosphatidylethanolamine (dihexadec-9enoyl, n-C16:1) | cytosol | 4.1.1.65 | WP_028582964.1 or WP_051305503.1 | -
Acylphosphatase (C16:1) | H2O + Hexadecanoyl-phosphate (n-C16:1) → 2 H+ + Hexadecenoate (n-C16:1) + Phosphate | cytosol | - | WP_028583384.1 | -
2-acyl-glycerophospho-ethanolamine acyltransferase (n-C16:1) | 2-Acyl-sn-glycero-3-phosphoethanolamine (n-C16:1) + ATP + Hexadecenoate (n-C16:1) → AMP + Phosphatidylethanolamine (dihexadec-9enoyl, n-C16:1) + Diphosphate | cytosol | - | WP_028583795.1 | -
2-acyl-glycerophospho-glycerol acyltransferase (n-C16:1) | 2-Acyl-sn-glycero-3-phosphoglycerol (n-C16:1) + ATP + Hexadecenoate (n-C16:1) → AMP + Phosphatidylglycerol (dihexadec-9-enoyl, n-C16:1) + Diphosphate | cytosol | - | WP_028583795.1 | -
Acyl-(acyl carrier protein):phosphate acyltransferase (C18:0) | H+ + Octadecanoyl-ACP (n-C18:0ACP) + Phosphate → Acyl carrier protein + Octadecanoyl-phosphate (n-C18:0) | cytosol | - | WP_035246008.1 | -
Acyl-phosphate:glycerol-3-phosphate acyltransferase (C18:0) | Glycerol 3-phosphate + Octadecanoyl-phosphate (n-C18:0) → 1-octadecanoyl-sn-glycerol 3-phosphate + H+ + Phosphate | cytosol | - | WP_028583620.1 | -
1-octadecanoyl-sn-glycerol 3-phosphate O-acyltransferase (n-C18:0) | 1-octadecanoyl-sn-glycerol 3-phosphate + Octadecanoyl-ACP (n-C18:0ACP) → Acyl carrier protein + 1,2-dioctadecanoyl-sn-glycerol 3-phosphate | cytosol | 2.3.1.51 | WP_051305493.1 or WP_084456850.1 | -
CDP-diacylglycerol synthetase (n-C18:0) | CTP + H+ + 1,2-dioctadecanoyl-sn-glycerol 3-phosphate → CDP-1,2-dioctadecanoylglycerol + Diphosphate | cytosol | 2.7.7.41 | WP_028583573.1 or WP_084456931.1 | -
Phosphatidylglycerol synthase (n-C18:0) | CDP-1,2-dioctadecanoylglycerol + Glycerol 3-phosphate → CMP + H+ + Phosphatidylglycerophosphate (dioctadecanoyl, n-C18:0) | cytosol | 2.7.8.5 | WP_051305598.1 | -
Phosphatidylglycerol phosphate phosphatase (n-C18:0) | H2O + Phosphatidylglycerophosphate (dioctadecanoyl, n-C18:0) → Phosphatidylglycerol (dioctadecanoyl, n-C18:0) + Phosphate | cytosol | 3.1.3.27 | WP_084456454.1 | -
Phosphatidylserine syntase (n-C18:0) | CDP-1,2-dioctadecanoylglycerol + L-Serine → CMP + H+ + Phosphatidylserine (dioctadecanoyl, n-C18:0) | cytosol | 2.7.8.8 | WP_028584358.1 | -
Phosphatidylserine decarboxylase (n-C18:0) | H+ + Phosphatidylserine (dioctadecanoyl, n-C18:0) → CO2 + Phosphatidylethanolamine (dioctadecanoyl, n-C18:0) | cytosol | 4.1.1.65 | WP_028582964.1 or WP_051305503.1 | -
Phosphatidate phosphatase (n-C18:0) | H2O + 1,2-dioctadecanoyl-sn-glycerol 3-phosphate → 1,2-Diacyl-sn-glycerol (dioctadecanoyl, n-C18:0) + Phosphate | cytosol | - | - | -
Diacylglycerol kinase (n-C18:0) | 1,2-Diacyl-sn-glycerol (dioctadecanoyl, n-C18:0) + ATP → ADP + H+ + 1,2-dioctadecanoyl-sn-glycerol 3-phosphate | cytosol | - | WP_028585716.1 | -
Acylphosphatase (C18:0) | H2O + Octadecanoyl-phosphate (n-C18:0) → 2 H+ + Octadecanoate (n-C18:0) + Phosphate | cytosol | - | WP_028583384.1 | -
2-acyl-glycerophospho-ethanolamine acyltransferase (n-C18:0) | 2-Acyl-sn-glycero-3-phosphoethanolamine (n-C18:0) + ATP + Octadecanoate (n-C18:0) → AMP + Phosphatidylethanolamine (dioctadecanoyl, n-C18:0) + Diphosphate | cytosol | 2.3.1.40 | WP_028583795.1 | -
2-acyl-glycerophospho-glycerol acyltransferase (n-C18:0) | 2-Acyl-sn-glycero-3-phosphoglycerol (n-C18:0) + ATP + Octadecanoate (n-C18:0) → AMP + Phosphatidylglycerol (dioctadecanoyl, n-C18:0) + Diphosphate | cytosol | - | WP_028583795.1 | -
Acyl-(acyl carrier protein):phosphate acyltransferase (C18:1) | H+ + Cis-octadec-11-enoyl-[acyl-carrier protein] (n-C18:1) + Phosphate → Acyl carrier protein + Octadecanoyl-phosphate (n-C18:1) | cytosol | - | WP_035246008.1 | -
Acyl-phosphate:glycerol-3-phosphate acyltransferase (C18:1) | Glycerol 3-phosphate + Octadecanoyl-phosphate (n-C18:1) → 1-octadec-11-enoyl-sn-glycerol 3-phosphate + H+ + Phosphate | cytosol | - | WP_028583620.1 | -
1-octadec-7-enoyl-sn-glycerol 3-phosphate O-acyltransferase (n-C18:1) | 1-octadec-11-enoyl-sn-glycerol 3-phosphate + Cis-octadec-11-enoyl-[acyl-carrier protein] (n-C18:1) → Acyl carrier protein + 1,2-dioctadec-11-enoyl-sn-glycerol 3-phosphate | cytosol | 2.3.1.51 | WP_051305493.1 or WP_084456850.1 | -
CDP-diacylglycerol synthetase (n-C18:1) | CTP + H+ + 1,2-dioctadec-11-enoyl-sn-glycerol 3-phosphate → CDP-1,2-dioctadec-11-enoylglycerol + Diphosphate | cytosol | 2.7.7.41 | WP_028583573.1 or WP_084456931.1 | -
Phosphatidylglycerol synthase (n-C18:1) | CDP-1,2-dioctadec-11-enoylglycerol + Glycerol 3-phosphate → CMP + H+ + Phosphatidylglycerophosphate (dioctadec-11-enoyl, n-C18:1) | cytosol | 2.7.8.5 | WP_051305598.1 | -
Phosphatidylglycerol phosphate phosphatase (n-C18:1) | H2O + Phosphatidylglycerophosphate (dioctadec-11-enoyl, n-C18:1) → Phosphatidylglycerol (dioctadec-11-enoyl, n-C18:1) + Phosphate | cytosol | 3.1.3.27 | WP_084456454.1 | -
Phosphatidylserine syntase (n-C18:1) | CDP-1,2-dioctadec-11-enoylglycerol + L-Serine → CMP + H+ + Phosphatidylserine (dioctadec-11-enoyl, n-C18:1) | cytosol | 2.7.8.8 | WP_028584358.1 | -
Phosphatidylserine decarboxylase (n-C18:1) | H+ + Phosphatidylserine (dioctadec-11-enoyl, n-C18:1) → CO2 + Phosphatidylethanolamine (dioctadec-11-enoyl, n-C18:1) | cytosol | 4.1.1.65 | WP_028582964.1 or WP_051305503.1 | -
Phosphatidate phosphatase (n-C18:1) | H2O + 1,2-dioctadec-11-enoyl-sn-glycerol 3-phosphate → 1,2-Diacyl-sn-glycerol (dioctadec-11-enoyl, n-C18:1) + Phosphate | cytosol | - | - | -
Diacylglycerol kinase (n-C18:1) | 1,2-Diacyl-sn-glycerol (dioctadec-11-enoyl, n-C18:1) + ATP → ADP + H+ + 1,2-dioctadec-11-enoyl-sn-glycerol 3-phosphate | cytosol | - | WP_028585716.1 | -
Acylphosphatase (C18:1) | H2O + Octadecanoyl-phosphate (n-C18:1) → 2 H+ + Octadecenoate (n-C18:1) + Phosphate | cytosol | - | WP_028583384.1 | -
2-acyl-glycerophospho-ethanolamine acyltransferase (n-C18:1) | 2-Acyl-sn-glycero-3-phosphoethanolamine (n-C18:1) + ATP + Octadecenoate (n-C18:1) → AMP + Phosphatidylethanolamine (dioctadec-11-enoyl, n-C18:1) + Diphosphate | cytosol | - | WP_028583795.1 | -
2-acyl-glycerophospho-glycerol acyltransferase (n-C18:1) | 2-Acyl-sn-glycero-3-phosphoglycerol (n-C18:1) + ATP + Octadecenoate (n-C18:1) → AMP + Phosphatidylglycerol (dioctadec-11-enoyl, n-C18:1) + Diphosphate | cytosol | - | WP_028583795.1 | -
Aldose reductase (acetol) | Acetol + H+ + NADH → (R)-Propane-1,2-diol + NAD+ | cytosol | - | - | -
Diacylglycerol kinase (n-C16:1) | 1,2-Diacyl-sn-glycerol (dihexadec-9-enoyl, n-C16:1) + ATP → ADP + H+ + 1,2-dihexadec-9-enoyl-sn-glycerol 3-phosphate | cytosol | - | WP_028585716.1 | -
Lysophospholipase L2 (2-acylglycerophosphoethanolamine, n-C16:0) | 2-Acyl-sn-glycero-3-phosphoethanolamine (n-C16:0) + H2O → Sn-Glycero-3-phosphoethanolamine + H+ + Hexadecanoate (n-C16:0) | cytosol | 3.1.1.5 | WP_051305469.1 | -
Glycerophosphodiester phosphodiesterase (Glycerophosphoethanolamine) | Sn-Glycero-3-phosphoethanolamine + H2O → Ethanolamine + Glycerol 3-phosphate + H+ | cytosol | 3.1.4.46 | WP_028585731.1 | -
Glycerol-3-phosphate dehydrogenase (NAD) | Glycerol 3-phosphate + NAD+ ⇌ Dihydroxyacetone phosphate + H+ + NADH | cytosol | 1.1.1.94 | WP_028585778.1 | -
Lysophospholipase L2 (2-acylglycerophosphoethanolamine, n-C18:0) | 2-Acyl-sn-glycero-3-phosphoethanolamine (n-C18:0) + H2O → Sn-Glycero-3-phosphoethanolamine + H+ + Octadecanoate (n-C18:0) | cytosol | 3.1.1.5 | WP_051305469.1 | -
Lysophospholipase L2 (2-acylglycerophosphoglycerol, n-C16:1) | 2-Acyl-sn-glycero-3-phosphoglycerol (n-C16:1) + H2O → Glycerophosphoglycerol + H+ + Hexadecenoate (n-C16:1) | cytosol | - | - | -
Glycerophosphodiester phosphodiesterase (Glycerophosphoglycerol) | Glycerophosphoglycerol + H2O → Glycerol + Glycerol 3-phosphate + H+ | cytosol | 3.1.4.46 | WP_028585731.1 | -
Phosphatidylglycerol phosphate phosphatase (periplasm, n-C14:0) | H2O + Phosphatidylglycerophosphate (didodecanoyl, n-C12:0) → Phosphatidylglycerol (didodecanoyl, n-C12:0) + Phosphate | periplasm | 3.1.3.27 | WP_084456454.1 | -
Cardiolipin synthase (periplasmic, n-C12:0) | 2 Phosphatidylglycerol (didodecanoyl, n-C12:0) ⇌ Cardiolipin (tetradodecanoyl, n-C12:0) + Glycerol | periplasm | - | WP_028585528.1 | -
Cardiolipin hydrolase (periplasm, n-C12:0) | Cardiolipin (tetradodecanoyl, n-C12:0) + H2O → H+ + 1,2-didodecanoyl-sn-glycerol 3-phosphate + Phosphatidylglycerol (didodecanoyl, n-C12:0) | periplasm | - | - | -
Phospholipase A2 (phosphatidate, n-C12:0) (periplasm) | H2O + 1,2-didodecanoyl-sn-glycerol 3-phosphate → 1-dodecanoyl-sn-glycerol 3-phosphate + Dodecanoate (n-C12:0) + H+ | periplasm | 3.1.1.4 | WP_028584407.1 or WP_084456793.1 | -
Lysophospholipase L1 (2-acylglycerophosphotidate, n-C12:0) (periplasm) | 1-dodecanoyl-sn-glycerol 3-phosphate + H2O → Dodecanoate (n-C12:0) + Glycerol 3-phosphate + H+ | periplasm | 3.1.1.5 | - | -
Phospholipase A1 (phosphatidylglycerol, n-C12:0) (periplasm) | H2O + Phosphatidylglycerol (didodecanoyl, n-C12:0) → 2-Acyl-sn-glycero-3-phosphoglycerol (n-C12:0) + Dodecanoate (n-C12:0) + H+ | periplasm | - | WP_028584407.1 or WP_084456793.1 | -
Cardiolipin synthase (periplasmic, n-C14:0) | 2 Phosphatidylglycerol (ditetradecanoyl, n-C14:0) ⇌ Cardiolipin (tetratetradecanoyl, n-C14:0) + Glycerol | periplasm | - | WP_028585528.1 | -
Cardiolipin hydrolase (periplasm, n-C14:0) | Cardiolipin (tetratetradecanoyl, n-C14:0) + H2O → H+ + 1,2-ditetradecanoyl-sn-glycerol 3-phosphate + Phosphatidylglycerol (ditetradecanoyl, n-C14:0) | periplasm | - | - | -
Phospholipase A2 (phosphatidate, n-C14:0) (periplasm) | H2O + 1,2-ditetradecanoyl-sn-glycerol 3-phosphate → 1-tetradecanoyl-sn-glycerol 3-phosphate + H+ + Tetradecanoate (n-C14:0) | periplasm | 3.1.1.4 | WP_028584407.1 or WP_084456793.1 | -
Lysophospholipase L1 (2-acylglycerophosphotidate, n-C14:0) (periplasm) | 1-tetradecanoyl-sn-glycerol 3-phosphate + H2O → Glycerol 3-phosphate + H+ + Tetradecanoate (n-C14:0) | periplasm | 3.1.1.5 | - | -
Phospholipase A1 (phosphatidylglycerol, n-C14:0) (periplasm) | H2O + Phosphatidylglycerol (ditetradecanoyl, n-C14:0) → 2-Acyl-sn-glycero-3-phosphoglycerol (n-C14:0) + H+ + Tetradecanoate (n-C14:0) | periplasm | - | WP_028584407.1 or WP_084456793.1 | -
Cardiolipin synthase (periplasmic, n-C14:1) | 2 Phosphatidylglycerol (ditetradec-7-enoyl, n-C14:1) ⇌ Cardiolipin (tetratetradec-7-enoyl, n-C14:1) + Glycerol | periplasm | - | WP_028585528.1 | -
Cardiolipin hydrolase (periplasm, n-C14:1) | Cardiolipin (tetratetradec-7-enoyl, n-C14:1) + H2O → H+ + 1,2-ditetradec-7-enoyl-sn-glycerol 3-phosphate + Phosphatidylglycerol (ditetradec-7-enoyl, n-C14:1) | periplasm | - | - | -
Phospholipase A2 (phosphatidate, n-C14:1) (periplasm) | H2O + 1,2-ditetradec-7-enoyl-sn-glycerol 3-phosphate → 1-tetradec-7-enoyl-sn-glycerol 3-phosphate + H+ + Tetradecenoate (n-C14:1) | periplasm | 3.1.1.4 | WP_028584407.1 or WP_084456793.1 | -
Lysophospholipase L1 (2-acylglycerophosphotidate, n-C14:1) (periplasm) | 1-tetradec-7-enoyl-sn-glycerol 3-phosphate + H2O → Glycerol 3-phosphate + H+ + Tetradecenoate (n-C14:1) | periplasm | 3.1.1.5 | - | -
Phospholipase A1 (phosphatidylglycerol, n-C14:1) (periplasm) | H2O + Phosphatidylglycerol (ditetradec-7-enoyl, n-C14:1) → 2-Acyl-sn-glycero-3-phosphoglycerol (n-C14:1) + H+ + Tetradecenoate (n-C14:1) | periplasm | - | WP_028584407.1 or WP_084456793.1 | -
Cardiolipin synthase (periplasmic, n-C16:0) | 2 Phosphatidylglycerol (dihexadecanoyl, n-C16:0) ⇌ Cardiolipin (tetrahexadecanoyl, n-C16:0) + Glycerol | periplasm | - | WP_028585528.1 | -
Cardiolipin hydrolase (periplasm, n-C16:0) | Cardiolipin (tetrahexadecanoyl, n-C16:0) + H2O → H+ + 1,2-dihexadecanoyl-sn-glycerol 3-phosphate + Phosphatidylglycerol (dihexadecanoyl, n-C16:0) | periplasm | - | - | -
Phospholipase A2 (phosphatidate, n-C16:0) (periplasm) | H2O + 1,2-dihexadecanoyl-sn-glycerol 3-phosphate → 1-hexadecanoyl-sn-glycerol 3-phosphate + H+ + Hexadecanoate (n-C16:0) | periplasm | 3.1.1.4 | WP_028584407.1 or WP_084456793.1 | -
Lysophospholipase L1 (2-acylglycerophosphotidate, n-C16:0) (periplasm) | 1-hexadecanoyl-sn-glycerol 3-phosphate + H2O → Glycerol 3-phosphate + H+ + Hexadecanoate (n-C16:0) | periplasm | 3.1.1.5 | - | -
Phospholipase A1 (phosphatidylglycerol, n-C16:0) (periplasm) | H2O + Phosphatidylglycerol (dihexadecanoyl, n-C16:0) → 2-Acyl-sn-glycero-3-phosphoglycerol (n-C16:0) + H+ + Hexadecanoate (n-C16:0) | periplasm | - | WP_028584407.1 or WP_084456793.1 | -
Cardiolipin synthase (periplasmic, n-C16:1) | 2 Phosphatidylglycerol (dihexadec-9-enoyl, n-C16:1) ⇌ Cardiolipin (tetrahexadec-9-enoyl, n-C16:1) + Glycerol | periplasm | - | WP_028585528.1 | -
Cardiolipin hydrolase (periplasm, n-C16:1) | Cardiolipin (tetrahexadec-9-enoyl, n-C16:1) + H2O → H+ + 1,2-dihexadec-9-enoyl-sn-glycerol 3-phosphate + Phosphatidylglycerol (dihexadec-9-enoyl, n-C16:1) | periplasm | - | - | -
Phospholipase A2 (phosphatidate, n-C16:1) (periplasm) | H2O + 1,2-dihexadec-9-enoyl-sn-glycerol 3-phosphate → 1-hexadec-9-enoyl-sn-glycerol 3-phosphate + H+ + Hexadecenoate (n-C16:1) | periplasm | - | WP_028584407.1 or WP_084456793.1 | -
Lysophospholipase L1 (2-acylglycerophosphotidate, n-C16:1) (periplasm) | 1-hexadec-9-enoyl-sn-glycerol 3-phosphate + H2O → Glycerol 3-phosphate + H+ + Hexadecenoate (n-C16:1) | periplasm | - | - | -
Phospholipase A1 (phosphatidylglycerol, n-C16:1) (periplasm) | H2O + Phosphatidylglycerol (dihexadec-9-enoyl, n-C16:1) → 2-Acyl-sn-glycero-3-phosphoglycerol (n-C16:1) + H+ + Hexadecenoate (n-C16:1) | periplasm | - | WP_028584407.1 or WP_084456793.1 | -
Cardiolipin synthase (periplasmic, n-C18:0) | 2 Phosphatidylglycerol (dioctadecanoyl, n-C18:0) ⇌ Cardiolipin (tetraoctadecanoyl, n-C18:0) + Glycerol | periplasm | - | WP_028585528.1 | -
Cardiolipin hydrolase (periplasm, n-C18:0) | Cardiolipin (tetraoctadecanoyl, n-C18:0) + H2O → H+ + 1,2-dioctadecanoyl-sn-glycerol 3-phosphate + Phosphatidylglycerol (dioctadecanoyl, n-C18:0) | periplasm | - | - | -
Phospholipase A2 (phosphatidate, n-C18:0) (periplasm) | H2O + 1,2-dioctadecanoyl-sn-glycerol 3-phosphate → 1-octadecanoyl-sn-glycerol 3-phosphate + H+ + Octadecanoate (n-C18:0) | periplasm | 3.1.1.4 | WP_028584407.1 or WP_084456793.1 | -
Lysophospholipase L1 (2-acylglycerophosphotidate, n-C18:0) (periplasm) | 1-octadecanoyl-sn-glycerol 3-phosphate + H2O → Glycerol 3-phosphate + H+ + Octadecanoate (n-C18:0) | periplasm | 3.1.1.5 | - | -
Phospholipase A1 (phosphatidylglycerol, n-C18:0) (periplasm) | H2O + Phosphatidylglycerol (dioctadecanoyl, n-C18:0) → 2-Acyl-sn-glycero-3-phosphoglycerol (n-C18:0) + H+ + Octadecanoate (n-C18:0) | periplasm | - | WP_028584407.1 or WP_084456793.1 | -
Cardiolipin synthase (periplasmic, n-C18:1) | 2 Phosphatidylglycerol (dioctadec-11-enoyl, n-C18:1) ⇌ Cardiolipin (tetraoctadec-11-enoyl, n-C18:1) + Glycerol | periplasm | - | WP_028585528.1 | -
Cardiolipin hydrolase (periplasm, n-C18:1) | Cardiolipin (tetraoctadec-11-enoyl, n-C18:1) + H2O → H+ + 1,2-dioctadec-11-enoyl-sn-glycerol 3-phosphate + Phosphatidylglycerol (dioctadec-11-enoyl, n-C18:1) | periplasm | - | - | -
Phospholipase A2 (phosphatidate, n-C18:1) (periplasm) | H2O + 1,2-dioctadec-11-enoyl-sn-glycerol 3-phosphate → 1-octadec-11-enoyl-sn-glycerol 3-phosphate + H+ + Octadecenoate (n-C18:1) | periplasm | - | WP_028584407.1 or WP_084456793.1 | -
Lysophospholipase L1 (2-acylglycerophosphotidate, n-C18:1) (periplasm) | 1-octadec-11-enoyl-sn-glycerol 3-phosphate + H2O → Glycerol 3-phosphate + H+ + Octadecenoate (n-C18:1) | periplasm | - | - | -
Phospholipase A1 (phosphatidylglycerol, n-C18:1) (periplasm) | H2O + Phosphatidylglycerol (dioctadec-11-enoyl, n-C18:1) → 2-Acyl-sn-glycero-3-phosphoglycerol (n-C18:1) + H+ + Octadecenoate (n-C18:1) | periplasm | - | WP_028584407.1 or WP_084456793.1 | -
Phosphatidylglycerol phosphate phosphatase (periplasm, n-C14:0) | H2O + Phosphatidylglycerophosphate (ditetradecanoyl, n-C14:0) → Phosphatidylglycerol (ditetradecanoyl, n-C14:0) + Phosphate | periplasm | - | WP_084456454.1 | -
Phosphatidylglycerol phosphate phosphatase (periplasm, n-C14:1) | H2O + Phosphatidylglycerophosphate (ditetradec-7-enoyl, n-C14:1) → Phosphatidylglycerol (ditetradec-7-enoyl, n-C14:1) + Phosphate | periplasm | - | WP_084456454.1 | -
Phosphatidylglycerol phosphate phosphatase (periplasm, n-C16:0) | H2O + Phosphatidylglycerophosphate (dihexadecanoyl, n-C16:0) → Phosphatidylglycerol (dihexadecanoyl, n-C16:0) + Phosphate | periplasm | 3.1.3.27 | WP_084456454.1 | -
Phosphatidylglycerol phosphate phosphatase (periplasm, n-C16:1) | H2O + Phosphatidylglycerophosphate (dihexadec-9-enoyl, n-C16:1) → Phosphatidylglycerol (dihexadec-9-enoyl, n-C16:1) + Phosphate | periplasm | 3.1.3.27 | WP_084456454.1 | -
Phosphatidylglycerol phosphate phosphatase (periplasm, n-C18:0) | H2O + Phosphatidylglycerophosphate (dioctadecanoyl, n-C18:0) → Phosphatidylglycerol (dioctadecanoyl, n-C18:0) + Phosphate | periplasm | 3.1.3.27 | WP_084456454.1 | -
Phosphatidylglycerol phosphate phosphatase (periplasm, n-C18:1) | H2O + Phosphatidylglycerophosphate (dioctadec-11-enoyl, n-C18:1) → Phosphatidylglycerol (dioctadec-11-enoyl, n-C18:1) + Phosphate | periplasm | 3.1.3.27 | WP_084456454.1 | -
Phospholipase A1 (phosphatidylethanolamine, n-C12:0) (periplasm) | H2O + Phosphatidylethanolamine (didodecanoyl, n-C12:0) → 2-Acyl-sn-glycero-3-phosphoethanolamine (n-C12:0) + Dodecanoate (n-C12:0) + H+ | periplasm | - | WP_028584407.1 or WP_084456793.1 | -
Phospholipase A1 (phosphatidylethanolamine, n-C14:0) (periplasm) | H2O + Phosphatidylethanolamine (ditetradecanoyl, n-C14:0) → 2-Acyl-sn-glycero-3-phosphoethanolamine (n-C14:0) + H+ + Tetradecanoate (n-C14:0) | periplasm | - | WP_028584407.1 or WP_084456793.1 | -
Phospholipase A1 (phosphatidylethanolamine, n-C14:1) (periplasm) | H2O + Phosphatidylethanolamine (ditetradec-7-enoyl, n-C14:1) → 2-Acyl-sn-glycero-3-phosphoethanolamine (n-C14:1) + H+ + Tetradecenoate (n-C14:1) | periplasm | - | WP_028584407.1 or WP_084456793.1 | -
Phospholipase A1 (phosphatidylethanolamine, n-C16:0) (periplasm) | H2O + Phosphatidylethanolamine (dihexadecanoyl, n-C16:0) → 2-Acyl-sn-glycero-3-phosphoethanolamine (n-C16:0) + H+ + Hexadecanoate (n-C16:0) | periplasm | 3.1.1.32 | WP_028584407.1 or WP_084456793.1 | -
Phospholipase A1 (phosphatidylethanolamine, n-C16:1) (periplasm) | H2O + Phosphatidylethanolamine (dihexadec-9enoyl, n-C16:1) → 2-Acyl-sn-glycero-3-phosphoethanolamine (n-C16:1) + H+ + Hexadecenoate (n-C16:1) | periplasm | - | WP_028584407.1 or WP_084456793.1 | -
Phospholipase A1 (phosphatidylethanolamine, n-C18:0) (periplasm) | H2O + Phosphatidylethanolamine (dioctadecanoyl, n-C18:0) → 2-Acyl-sn-glycero-3-phosphoethanolamine (n-C18:0) + H+ + Octadecanoate (n-C18:0) | periplasm | 3.1.1.32 | WP_028584407.1 or WP_084456793.1 | -
Phospholipase A1 (phosphatidylethanolamine, n-C18:1) (periplasm) | H2O + Phosphatidylethanolamine (dioctadec-11-enoyl, n-C18:1) → 2-Acyl-sn-glycero-3-phosphoethanolamine (n-C18:1) + H+ + Octadecenoate (n-C18:1) | periplasm | - | WP_028584407.1 or WP_084456793.1 | -
Phospholipase A2 (phosphatidylethanolamine, n-C12:0) (periplasm) | H2O + Phosphatidylethanolamine (didodecanoyl, n-C12:0) → 1-Acyl-sn-glycero-3-phosphoethanolamine (n-C12:0) + Dodecanoate (n-C12:0) + H+ | periplasm | - | WP_028584407.1 or WP_084456793.1 | -
Lysophospholipase L1 (2-acylglycerophosphoethanolamine, n-C12:0) (periplasm) | 1-Acyl-sn-glycero-3-phosphoethanolamine (n-C12:0) + H2O → Dodecanoate (n-C12:0) + Sn-Glycero-3-phosphoethanolamine + H+ | periplasm | - | - | -
Phospholipase A2 (phosphatidylethanolamine, n-C14:0) (periplasm) | H2O + Phosphatidylethanolamine (ditetradecanoyl, n-C14:0) → 1-Acyl-sn-glycero-3-phosphoethanolamine (n-C14:0) + H+ + Tetradecanoate (n-C14:0) | periplasm | - | WP_028584407.1 or WP_084456793.1 | -
Lysophospholipase L1 (2-acylglycerophosphoethanolamine, n-C14:0) (periplasm) | 1-Acyl-sn-glycero-3-phosphoethanolamine (n-C14:0) + H2O → Sn-Glycero-3-phosphoethanolamine + H+ + Tetradecanoate (n-C14:0) | periplasm | - | - | -
Phospholipase A2 (phosphatidylethanolamine, n-C14:1) (periplasm) | H2O + Phosphatidylethanolamine (ditetradec-7-enoyl, n-C14:1) → 1-Acyl-sn-glycero-3-phosphoethanolamine (n-C14:1) + H+ + Tetradecenoate (n-C14:1) | periplasm | - | WP_028584407.1 or WP_084456793.1 | -
Lysophospholipase L1 (2-acylglycerophosphoethanolamine, n-C14:1) (periplasm) | 1-Acyl-sn-glycero-3-phosphoethanolamine (n-C14:1) + H2O → Sn-Glycero-3-phosphoethanolamine + H+ + Tetradecenoate (n-C14:1) | periplasm | - | - | -
Phospholipase A2 (phosphatidylethanolamine, n-C18:1) (periplasm) | H2O + Phosphatidylethanolamine (dioctadec-11-enoyl, n-C18:1) → 1-Acyl-sn-glycero-3-phosphoethanolamine (n-C18:1) + H+ + Octadecenoate (n-C18:1) | periplasm | - | WP_028584407.1 or WP_084456793.1 | -
Lysophospholipase L1 (2-acylglycerophosphoethanolamine, n-C18:1) (periplasm) | 1-Acyl-sn-glycero-3-phosphoethanolamine (n-C18:1) + H2O → Sn-Glycero-3-phosphoethanolamine + H+ + Octadecenoate (n-C18:1) | periplasm | - | - | -

Subsystem: Glycerophospholipid metabolism